Pathway: Purine metabolism - Nicotiana tabacum (common tobacco)
KEGG pathway nta00230
Organism: Nicotiana tabacum (common tobacco) (Eukaryotes > Plants > Eudicots > Nightshade family)
Genes are placed on KEGG's reference pathway by orthology. The organism may not use every step.
Class: Metabolism > Nucleotide metabolism

[De novo purine biosynthesis, PRPP + glutamine => IMP (module M00048, complete in this genome)]
1. 5-Phospho-alpha-D-ribose 1-diphosphate + L-Glutamine => 5-Phosphoribosylamine. 5-Phosphoribosylamine + Diphosphate + L-Glutamate <=> L-Glutamine + 5-Phospho-alpha-D-ribose 1-diphosphate + H2O (R01072, EC 2.4.2.14). Catalysed by amidophosphoribosyltransferase: 107766358, purF (107782151), 107793733, 107813749.
2. 5-Phosphoribosylamine => 5'-Phosphoribosylglycinamide. ATP + 5-Phosphoribosylamine + Glycine <=> ADP + Orthophosphate + 5'-Phosphoribosylglycinamide (R04144, EC 6.3.4.13). Catalysed by phosphoribosylamine---glycine ligase: 107819621, 107830634.
3. 5'-Phosphoribosylglycinamide => 5'-Phosphoribosyl-N-formylglycinamide. 10-Formyltetrahydrofolate + 5'-Phosphoribosylglycinamide <=> Tetrahydrofolate + 5'-Phosphoribosyl-N-formylglycinamide (R04325, EC 2.1.2.2). Catalysed by phosphoribosylglycinamide formyltransferase: 107803256, 107819794, 142166170.
4. 5'-Phosphoribosyl-N-formylglycinamide => 2-(Formamido)-N1-(5'-phosphoribosyl)acetamidine. ATP + 5'-Phosphoribosyl-N-formylglycinamide + L-Glutamine + H2O <=> ADP + Orthophosphate + 2-(Formamido)-N1-(5'-phosphoribosyl)acetamidine + L-Glutamate (R04463, EC 6.3.5.3). Catalysed by phosphoribosylformylglycinamidine synthase: 107765791, 107771670.
5. 2-(Formamido)-N1-(5'-phosphoribosyl)acetamidine => Aminoimidazole ribotide. ATP + 2-(Formamido)-N1-(5'-phosphoribosyl)acetamidine <=> ADP + Orthophosphate + Aminoimidazole ribotide (R04208, EC 6.3.3.1). Catalysed by phosphoribosylformylglycinamidine cyclo-ligase: 107764177, 107798458.
6. Aminoimidazole ribotide => 5-Carboxyamino-1-(5-phospho-D-ribosyl)imidazole. Reaction R07404. No gene is listed for this step.
7. 5-Carboxyamino-1-(5-phospho-D-ribosyl)imidazole <=> 1-(5-Phospho-D-ribosyl)-5-amino-4-imidazolecarboxylate. Reaction R07405. No gene is listed for this step.
* Alternative to steps 6-7: Aminoimidazole ribotide <=> 1-(5-Phospho-D-ribosyl)-5-amino-4-imidazolecarboxylate. 1-(5-Phospho-D-ribosyl)-5-amino-4-imidazolecarboxylate <=> Aminoimidazole ribotide + CO2 (R04209, EC 4.1.1.21). Catalysed by phosphoribosylaminoimidazole carboxylase: 107826110.
8. 1-(5-Phospho-D-ribosyl)-5-amino-4-imidazolecarboxylate <=> 1-(5'-Phosphoribosyl)-5-amino-4-(N-succinocarboxamide)-imidazole. ATP + 1-(5-Phospho-D-ribosyl)-5-amino-4-imidazolecarboxylate + L-Aspartate <=> ADP + Orthophosphate + 1-(5'-Phosphoribosyl)-5-amino-4-(N-succinocarboxamide)-imidazole (R04591, EC 6.3.2.6). Catalysed by phosphoribosylaminoimidazole-succinocarboxamide synthase: purC (107764068), 107807002.
9. 1-(5'-Phosphoribosyl)-5-amino-4-(N-succinocarboxamide)-imidazole <=> 1-(5'-Phosphoribosyl)-5-amino-4-imidazolecarboxamide. 1-(5'-Phosphoribosyl)-5-amino-4-(N-succinocarboxamide)-imidazole <=> Fumarate + 1-(5'-Phosphoribosyl)-5-amino-4-imidazolecarboxamide (R04559, EC 4.3.2.2). Catalysed by adenylosuccinate lyase: 107773133, 107788150, purB (107797212), 107810797.
10. 1-(5'-Phosphoribosyl)-5-amino-4-imidazolecarboxamide => 1-(5'-Phosphoribosyl)-5-formamido-4-imidazolecarboxamide. 10-Formyltetrahydrofolate + 1-(5'-Phosphoribosyl)-5-amino-4-imidazolecarboxamide <=> Tetrahydrofolate + 1-(5'-Phosphoribosyl)-5-formamido-4-imidazolecarboxamide (R04560, EC 2.1.2.3). Catalysed by phosphoribosylaminoimidazolecarboxamide formyltransferase / IMP cyclohydrolase: purH (107797674), 107826698.
11. 1-(5'-Phosphoribosyl)-5-formamido-4-imidazolecarboxamide <=> IMP. IMP + H2O <=> 1-(5'-Phosphoribosyl)-5-formamido-4-imidazolecarboxamide (R01127, EC 3.5.4.10). Catalysed by phosphoribosylaminoimidazolecarboxamide formyltransferase / IMP cyclohydrolase: purH, 107826698.

[Guanine ribonucleotide biosynthesis, IMP => GDP,GTP (module M00050, complete in this genome)]
1. IMP => Xanthosine 5'-phosphate. IMP + NAD+ + H2O <=> Xanthosine 5'-phosphate + NADH + H+ (R01130, EC 1.1.1.205). Catalysed by IMP dehydrogenase: 107760672, 107775294.
2. Xanthosine 5'-phosphate => GMP. ATP + Xanthosine 5'-phosphate + Ammonia <=> AMP + Diphosphate + GMP (R01230, EC 6.3.5.2). Catalysed by GMP synthase (glutamine-hydrolysing): 107764380, 107818590. Alternatively: ATP + Xanthosine 5'-phosphate + L-Glutamine + H2O <=> AMP + Diphosphate + GMP + L-Glutamate (R01231, EC 6.3.5.2). Catalysed by GMP synthase (glutamine-hydrolysing): 107764380, 107818590.
3. GMP <=> GDP. ATP + GMP <=> ADP + GDP (R00332, EC 2.7.4.8). Catalysed by guanylate kinase: GK-1 (107768356), 107776379, 107792253, 107798050.
4. GDP <=> GTP. ATP + GDP <=> ADP + GTP (R00330, EC 2.7.4.6). Catalysed by nucleoside-diphosphate kinase: 107762688, NDPK2 (107768038), 107768706, 107771678, 107776175, 107782115, 107790563, 107805583, 107814371, 107816394, 107817868, 107825581, 107829496.

[Adenine ribonucleotide biosynthesis, IMP => ADP,ATP (module M00049, complete in this genome)]
1. IMP => N6-(1,2-Dicarboxyethyl)-AMP. GTP + IMP + L-Aspartate <=> GDP + Orthophosphate + N6-(1,2-Dicarboxyethyl)-AMP (R01135, EC 6.3.4.4). Catalysed by adenylosuccinate synthase: 107762705, 107766315, 107788158, AMPSase (107819886).
2. N6-(1,2-Dicarboxyethyl)-AMP => AMP. N6-(1,2-Dicarboxyethyl)-AMP <=> Fumarate + AMP (R01083, EC 4.3.2.2). Catalysed by adenylosuccinate lyase: 107773133, 107788150, purB, 107810797.
3. AMP <=> ADP. ATP + AMP <=> 2 ADP (R00127, EC 2.7.4.3). Catalysed by adenylate kinase: 107762502, 107770764, 107772238, 107778794, 107784862, 107798713, 107800414, 107804652, 107805011, 107805684, 107805894, 107806756, 107809513, 107815755, 107826177, 107831281, 107831765; adenylate kinase: 107773218, 107811334.
4. ADP <=> ATP. ATP + NDP <=> ADP + Nucleoside triphosphate (R00331, EC 2.7.4.6). Catalysed by nucleoside-diphosphate kinase: 107762688, NDPK2, 107768706, 107771678, 107776175, 107782115, 107790563, 107805583, 107814371, 107816394, 107817868, 107825581, 107829496.

[Deoxyribonucleotide biosynthesis, ADP/GDP/CDP/UDP => dATP/dGTP/dCTP/dUTP (module M00053, complete in this genome)]
1. ADP => dADP. dADP + Thioredoxin disulfide + H2O <=> Thioredoxin + ADP (R02017, EC 1.17.4.1). Catalysed by ribonucleoside-diphosphate reductase subunit M1: 107770366, 107803584, RNR1b (107807190), 107829206; ribonucleoside-diphosphate reductase subunit M2: 107781035, 107807196.
2. dADP <=> dATP. ATP + dADP <=> ADP + dATP (R01137, EC 2.7.4.6). Catalysed by nucleoside-diphosphate kinase: 107762688, NDPK2, 107768706, 107771678, 107776175, 107782115, 107790563, 107805583, 107814371, 107816394, 107817868, 107825581, 107829496.
3. New starting compound: GDP => dGDP. dGDP + Thioredoxin disulfide + H2O <=> GDP + Thioredoxin (R02019, EC 1.17.4.1). Catalysed by ribonucleoside-diphosphate reductase subunit M1: 107770366, 107803584, RNR1b, 107829206; ribonucleoside-diphosphate reductase subunit M2: 107781035, 107807196.
4. dGDP <=> dGTP. ATP + dGDP <=> ADP + dGTP (R01857, EC 2.7.4.6). Catalysed by nucleoside-diphosphate kinase: 107762688, NDPK2, 107768706, 107771678, 107776175, 107782115, 107790563, 107805583, 107814371, 107816394, 107817868, 107825581, 107829496.
5. New starting compound: CDP => dCDP. dCDP + Thioredoxin disulfide + H2O <=> Thioredoxin + CDP (R02024, EC 1.17.4.1). Catalysed by ribonucleoside-diphosphate reductase subunit M1: 107770366, 107803584, RNR1b, 107829206; ribonucleoside-diphosphate reductase subunit M2: 107781035, 107807196.
6. dCDP => dCTP. ATP + dCDP <=> ADP + dCTP (R02326, EC 2.7.4.6). Catalysed by nucleoside-diphosphate kinase: 107762688, NDPK2, 107768706, 107771678, 107776175, 107782115, 107790563, 107805583, 107814371, 107816394, 107817868, 107825581, 107829496.
7. New starting compound: UDP => dUDP. dUDP + Thioredoxin disulfide + H2O <=> Thioredoxin + UDP (R02018, EC 1.17.4.1). Catalysed by ribonucleoside-diphosphate reductase subunit M1: 107770366, 107803584, RNR1b, 107829206; ribonucleoside-diphosphate reductase subunit M2: 107781035, 107807196.
8. dUDP => dUTP. ATP + dUDP <=> ADP + dUTP (R02331, EC 2.7.4.6). Catalysed by nucleoside-diphosphate kinase: 107762688, NDPK2, 107768706, 107771678, 107776175, 107782115, 107790563, 107805583, 107814371, 107816394, 107817868, 107825581, 107829496.

[Adenine ribonucleotide degradation, AMP => Urate (module M00958, partly present)]
1. AMP => IMP. AMP + H2O <=> IMP + Ammonia (R00181, EC 3.5.4.6). Catalysed by AMP deaminase: 107782250, 107789715, 107795991, 107809706.
2. IMP => Inosine. IMP + H2O <=> Inosine + Orthophosphate (R01126, EC 3.1.3.5). Catalysed by 5'/3'-nucleotidase: 107785519, 107786271, 107799132, 107800420, 107819473, 107822872, 107825669, 107827844.
3. From the substrate of step 1: AMP => Adenosine. AMP + H2O <=> Adenosine + Orthophosphate (R00183, EC 3.1.3.5). Catalysed by 5'/3'-nucleotidase: 107785519, 107786271, 107799132, 107800420, 107819473, 107822872, 107825669, 107827844.
4. Adenosine => Inosine. Reaction R01560. No gene is listed for this step.
5. Inosine <=> Hypoxanthine. Reaction R01863. No gene is listed for this step.
6. Hypoxanthine => Xanthine. Hypoxanthine + NAD+ + H2O <=> Xanthine + NADH + H+ (R01768, EC 1.17.1.4). Catalysed by xanthine dehydrogenase/oxidase: 107762161, 107795439. Alternatively: Hypoxanthine + Oxygen + H2O <=> Xanthine + Hydrogen peroxide (R01769, EC 1.17.3.2). Catalysed by xanthine dehydrogenase/oxidase: 107762161, 107795439.
7. Xanthine => Urate. Xanthine + NAD+ + H2O <=> Urate + NADH + H+ (R02103, EC 1.17.1.4). Catalysed by xanthine dehydrogenase/oxidase: 107762161, 107795439. Alternatively: Xanthine + H2O + Oxygen <=> Urate + Hydrogen peroxide (R02107, EC 1.17.3.2). Catalysed by xanthine dehydrogenase/oxidase: 107762161, 107795439.

[Purine degradation, xanthine => urea (module M00546, partly present)]
1. Xanthine => Urate. Reaction R02103 (107762161, 107795439), as in step 7 of module M00958. Alternatively: Reaction R02107 (107762161, 107795439), as in step 7 of module M00958.
2. Urate => 5-Hydroxyisourate. Urate + Oxygen + H2O <=> 5-Hydroxyisourate + Hydrogen peroxide (R02106, EC 1.7.3.3). Catalysed by urate oxidase: 107791874, 107813779.
3. 5-Hydroxyisourate => 5-Hydroxy-2-oxo-4-ureido-2,5-dihydro-1H-imidazole-5-carboxylate. 5-Hydroxyisourate + H2O <=> 5-Hydroxy-2-oxo-4-ureido-2,5-dihydro-1H-imidazole-5-carboxylate (R06601, EC 3.5.2.17). Catalysed by 5-hydroxyisourate hydrolase / 2-oxo-4-hydroxy-4-carboxy-5-ureidoimidazoline decarboxylase: 107773252, 107812655.
4. 5-Hydroxy-2-oxo-4-ureido-2,5-dihydro-1H-imidazole-5-carboxylate => (S)-Allantoin. 5-Hydroxy-2-oxo-4-ureido-2,5-dihydro-1H-imidazole-5-carboxylate <=> (S)-Allantoin + CO2 (R06604, EC 4.1.1.97). Catalysed by 5-hydroxyisourate hydrolase / 2-oxo-4-hydroxy-4-carboxy-5-ureidoimidazoline decarboxylase: 107773252, 107812655.
5. (S)-Allantoin <=> Allantoate. (S)-Allantoin + H2O <=> Allantoate (R02425, EC 3.5.2.5). Catalysed by allantoinase: 107776681, 107782531.
6. Allantoate <=> Urea. Reaction R02422. No gene is listed for this step.

[Further reactions]
* GMP => Guanosine. GMP + H2O <=> Guanosine + Orthophosphate (R01227, EC 3.1.3.5). Catalysed by 5'/3'-nucleotidase: 107785519, 107786271, 107799132, 107800420, 107819473, 107822872, 107825669, 107827844.
* D-Ribose 5-phosphate => 5-Phospho-alpha-D-ribose 1-diphosphate. ATP + D-Ribose 5-phosphate <=> AMP + 5-Phospho-alpha-D-ribose 1-diphosphate (R01049, EC 2.7.6.1). Catalysed by ribose-phosphate pyrophosphokinase: 107763114, 107768671, 107775134, 107788593, 107796431, 107799734.
* 1-(5'-Phosphoribosyl)-5-amino-4-imidazolecarboxamide <=> 5-Amino-4-imidazolecarboxyamide. 1-(5'-Phosphoribosyl)-5-amino-4-imidazolecarboxamide + Diphosphate <=> 5-Amino-4-imidazolecarboxyamide + 5-Phospho-alpha-D-ribose 1-diphosphate (R04378, EC 2.4.2.7). Catalysed by adenine phosphoribosyltransferase: 107759759, 107764026, 107764701, 107775793, 107784710, 107787030, 107789307.
* Hypoxanthine => IMP. IMP + Diphosphate <=> Hypoxanthine + 5-Phospho-alpha-D-ribose 1-diphosphate (R01132, EC 2.4.2.8). Catalysed by hypoxanthine phosphoribosyltransferase: 107768980, 107811442.
* dAMP <=> dADP. ATP + dAMP <=> ADP + dADP (R01547, EC 2.7.4.3). Catalysed by adenylate kinase: 107762502, 107770764, 107772238, 107778794, 107784862, 107798713, 107800414, 107804652, 107805011, 107805684, 107805894, 107806756, 107809513, 107815755, 107826177, 107831281, 107831765; adenylate kinase: 107773218, 107811334.
* dAMP <=> Deoxyadenosine. dAMP + H2O <=> Deoxyadenosine + Orthophosphate (R02088, EC 3.1.3.5, 3.1.3.89). Catalysed by 5'/3'-nucleotidase: 107785519, 107786271, 107799132, 107800420, 107819473, 107822872, 107825669, 107827844; 5'-deoxynucleotidase: 107762621, 107800937, 107814067, 107817745, 107832532.
* Adenine => 8-Hydroxyadenine. Adenine + NAD+ + H2O <=> 8-Hydroxyadenine + NADH + H+ (R12987, EC 1.17.1.4). Catalysed by xanthine dehydrogenase/oxidase: 107762161, 107795439.
* 8-Hydroxyadenine => 2,8-Dihydroxyadenine. 8-Hydroxyadenine + NAD+ + H2O <=> 2,8-Dihydroxyadenine + NADH + H+ (R12988, EC 1.17.1.4). Catalysed by xanthine dehydrogenase/oxidase: 107762161, 107795439.
* 8-Hydroxyadenine => 2,8-Dihydroxyadenine. 8-Hydroxyadenine + H2O + Oxygen <=> 2,8-Dihydroxyadenine + Hydrogen peroxide (R12990, EC 1.17.3.2). Catalysed by xanthine dehydrogenase/oxidase: 107762161, 107795439.
* Adenine => 8-Hydroxyadenine. Adenine + H2O + Oxygen <=> 8-Hydroxyadenine + Hydrogen peroxide (R12989, EC 1.17.3.2). Catalysed by xanthine dehydrogenase/oxidase: 107762161, 107795439.
* AMP <=> Adenine. AMP + Diphosphate <=> Adenine + 5-Phospho-alpha-D-ribose 1-diphosphate (R00190, EC 2.4.2.7). Catalysed by adenine phosphoribosyltransferase: 107759759, 107764026, 107764701, 107775793, 107784710, 107787030, 107789307.
* Adenosine <=> AMP. ATP + Adenosine <=> ADP + AMP (R00185, EC 2.7.1.20). Catalysed by adenosine kinase: 107786763, 107790330, 107806529, 107831395.
* Xanthine => Xanthosine 5'-phosphate. Xanthosine 5'-phosphate + Diphosphate <=> Xanthine + 5-Phospho-alpha-D-ribose 1-diphosphate (R02142, EC 2.4.2.8). Catalysed by hypoxanthine phosphoribosyltransferase: 107768980, 107811442.
* Xanthosine 5'-phosphate => Xanthosine. Xanthosine 5'-phosphate + H2O <=> Xanthosine + Orthophosphate (R02719, EC 3.1.3.5). Catalysed by 5'/3'-nucleotidase: 107785519, 107786271, 107799132, 107800420, 107819473, 107822872, 107825669, 107827844.
* Allantoate => (S)-Ureidoglycine. Allantoate + H2O <=> (S)-Ureidoglycine + Ammonia + CO2 (R02423, EC 3.5.3.9). Catalysed by allantoate deiminase: 107762499, 107797444.
* (S)-Ureidoglycine => (S)-Ureidoglycolate. (S)-Ureidoglycine + H2O <=> (S)-Ureidoglycolate + Ammonia (R05554, EC 3.5.3.26). Catalysed by (S)-ureidoglycine aminohydrolase: 107784159, 107816704.
* (S)-Ureidoglycolate <=> Ammonia + CO2 + Glyoxylate. (S)-Ureidoglycolate + H2O <=> Glyoxylate + 2 Ammonia + CO2 (R00469, EC 3.5.1.116). Catalysed by ureidoglycolate amidohydrolase: 107770650, 107818658.
* Urea => HCO3- + Ammonia. Urea + 2 H2O <=> HCO3- + 2 Ammonia (R13420, EC 3.5.1.5). Catalysed by urease: 107771310.
* ADP => AMP. ADP + H2O <=> AMP + Orthophosphate (R00122, EC 3.6.1.5). Catalysed by apyrase: 107771380, 107815554; apyrase: 107764352, 107769955, APY1 (107771917), 107774476, 107783879, 107786853, 107798219, 107817214.
* P1,P4-Bis(5'-adenosyl)tetraphosphate => ATP. P1,P4-Bis(5'-adenosyl)tetraphosphate + H2O <=> ATP + AMP (R00184, EC 3.6.1.17). Catalysed by bis(5'-nucleosidyl)-tetraphosphatase: 107780279, 107814470.
* ATP => ADP. ATP + H2O <=> ADP + Orthophosphate (R00086, EC 3.6.1.15, 3.6.1.5). Catalysed by apyrase: 107771380, 107815554; nucleoside-triphosphatase: 107767997, 107781189; apyrase: 107764352, 107769955, APY1, 107774476, 107783879, 107786853, 107798219, 107817214.
* ATP => AMP. ATP + H2O <=> AMP + Diphosphate (R00087, EC 3.6.1.9). Catalysed by ectonucleotide pyrophosphatase/phosphodiesterase family member 1/3: 107800907, 107819665.
* Guanine => GMP. GMP + Diphosphate <=> Guanine + 5-Phospho-alpha-D-ribose 1-diphosphate (R01229, EC 2.4.2.8). Catalysed by hypoxanthine phosphoribosyltransferase: 107768980, 107811442.
* GDP => GMP. GDP + H2O <=> GMP + Orthophosphate (R00328, EC 3.6.1.5). Catalysed by apyrase: 107771380, 107815554; apyrase: 107764352, 107769955, APY1, 107774476, 107783879, 107786853, 107798219, 107817214.
* dGTP => dGMP. dGTP + H2O <=> dGMP + Diphosphate (R01855, EC 3.6.1.-). Catalysed by XTP/dITP diphosphohydrolase: 107767540, 107783471, 107827163.
* dGMP <=> Deoxyguanosine. dGMP + H2O <=> Deoxyguanosine + Orthophosphate (R01968, EC 3.1.3.5, 3.1.3.89). Catalysed by 5'/3'-nucleotidase: 107785519, 107786271, 107799132, 107800420, 107819473, 107822872, 107825669, 107827844; 5'-deoxynucleotidase: 107762621, 107800937, 107814067, 107817745, 107832532.
* dGMP <=> dGDP. ATP + dGMP <=> ADP + dGDP (R02090, EC 2.7.4.8). Catalysed by guanylate kinase: GK-1, 107776379, 107792253, 107798050.
* N6-Succino-2-amino-2'-deoxyadenylate => dZMP. N6-Succino-2-amino-2'-deoxyadenylate <=> dZMP + Fumarate (R12851, EC 4.3.2.2). Catalysed by adenylosuccinate lyase: 107773133, 107788150, purB, 107810797.
* dZMP => dZDP. dZMP + ATP <=> dZDP + ADP (R12852, EC 2.7.4.8). Catalysed by guanylate kinase: GK-1, 107776379, 107792253, 107798050.
* dZDP => dZTP. dZDP + ATP <=> dZTP + ADP (R12853, EC 2.7.4.6). Catalysed by nucleoside-diphosphate kinase: 107762688, NDPK2, 107768706, 107771678, 107776175, 107782115, 107790563, 107805583, 107814371, 107816394, 107817868, 107825581, 107829496.
* GTP => GDP. GTP + H2O <=> GDP + Orthophosphate (R00335, EC 3.6.1.5). Catalysed by apyrase: 107771380, 107815554; apyrase: 107764352, 107769955, APY1, 107774476, 107783879, 107786853, 107798219, 107817214.
* GTP => GMP. GTP + H2O <=> GMP + Diphosphate (R00426, EC 3.6.1.9). Catalysed by ectonucleotide pyrophosphatase/phosphodiesterase family member 1/3: 107800907, 107819665.
* GTP => Guanosine 3'-diphosphate 5'-triphosphate. ATP + GTP <=> AMP + Guanosine 3'-diphosphate 5'-triphosphate (R00429, EC 2.7.6.5). Catalysed by GTP pyrophosphokinase: RSH2 (107761649), 107777673, NtRSH4 (107779146), 107782892, 107798088, NtRSH1 (107802050), 107823618, 107830419.
* Guanosine 3'-diphosphate 5'-triphosphate <=> Guanosine 3',5'-bis(diphosphate). Guanosine 3'-diphosphate 5'-triphosphate + H2O <=> Guanosine 3',5'-bis(diphosphate) + Orthophosphate (R03409, EC 3.6.1.11). Catalysed by exopolyphosphatase: 107797333, 107802994.
* GTP => 3',5'-Cyclic GMP. GTP <=> 3',5'-Cyclic GMP + Diphosphate (R00434, EC 4.6.1.2). Catalysed by phytosulfokine receptor 1: 107811761, 107813269; leucine-rich repeat receptor-like protein kinase PEPR: 107762392.
* GTP => P1,P4-Bis(5'-guanosyl) tetraphosphate. P1,P4-Bis(5'-guanosyl) tetraphosphate + H2O <=> GTP + GMP (R01232, EC 3.6.1.17). Catalysed by bis(5'-nucleosidyl)-tetraphosphatase: 107780279, 107814470.
* P1,P3-Bis(5'-adenosyl) triphosphate => ADP. P1,P3-Bis(5'-adenosyl) triphosphate + H2O <=> ADP + AMP (R00187, EC 3.6.1.29). Catalysed by bis(5'-adenosyl)-triphosphatase: 107791024, 107832232.
* ITP => IDP. ITP + H2O <=> IDP + Orthophosphate (R00719, EC 3.6.1.5). Catalysed by apyrase: 107771380, 107815554; apyrase: 107764352, 107769955, APY1, 107774476, 107783879, 107786853, 107798219, 107817214.
* IDP <=> ITP. ATP + IDP <=> ADP + ITP (R00722, EC 2.7.4.6). Catalysed by nucleoside-diphosphate kinase: 107762688, NDPK2, 107768706, 107771678, 107776175, 107782115, 107790563, 107805583, 107814371, 107816394, 107817868, 107825581, 107829496.
* ITP => IMP. ITP + H2O <=> IMP + Diphosphate (R00720, EC 3.6.1.66). Catalysed by XTP/dITP diphosphohydrolase: 107767540, 107783471, 107827163.
* IDP => IMP. IDP + H2O <=> IMP + Orthophosphate (R00961, EC 3.6.1.5). Catalysed by apyrase: 107771380, 107815554; apyrase: 107764352, 107769955, APY1, 107774476, 107783879, 107786853, 107798219, 107817214.
* ADP-ribose => D-Ribose 5-phosphate. ADP-ribose + H2O <=> AMP + D-Ribose 5-phosphate (R01054, EC 3.6.1.13, 3.6.1.53). Catalysed by manganese-dependent ADP-ribose/CDP-alcohol diphosphatase: 107766620, 107813486, 107817197, 107821971; ADP-ribose/FAD diphosphatase: 107813369, 107829675; ADP-ribose/NAD+ diphosphatase: 107798162, 107798591, 107806677, 107809657, 107816301, 107817820, 107823892, 107832477.
* ADP-ribose => alpha-D-Ribose 1-phosphate. ADP-ribose + H2O <=> alpha-D-Ribose 1-phosphate + AMP (R01885, EC 3.6.1.21). Catalysed by ADP-sugar diphosphatase: 107800527, 107828096.
* alpha-D-Ribose 1-phosphate <=> D-Ribose 5-phosphate (R01057, EC 5.4.2.2). Catalysed by phosphoglucomutase: NtPPGM (107761864), 107781369, 107782098, 107794375, 107798006, 107832007.
* P1,P4-Bis(5'-xanthosyl) tetraphosphate => XTP. P1,P4-Bis(5'-xanthosyl) tetraphosphate + H2O <=> XTP + Xanthosine 5'-phosphate (R02805, EC 3.6.1.17). Catalysed by bis(5'-nucleosidyl)-tetraphosphatase: 107780279, 107814470.
* XTP => Xanthosine 5'-phosphate. XTP + H2O <=> Xanthosine 5'-phosphate + Diphosphate (R02720, EC 3.6.1.66). Catalysed by XTP/dITP diphosphohydrolase: 107767540, 107783471, 107827163.
* dIDP <=> dITP. ATP + dIDP <=> ADP + dITP (R03530, EC 2.7.4.6). Catalysed by nucleoside-diphosphate kinase: 107762688, NDPK2, 107768706, 107771678, 107776175, 107782115, 107790563, 107805583, 107814371, 107816394, 107817868, 107825581, 107829496.
* dITP => 2'-Deoxyinosine 5'-phosphate. dITP + H2O <=> 2'-Deoxyinosine 5'-phosphate + Diphosphate (R03531, EC 3.6.1.66). Catalysed by XTP/dITP diphosphohydrolase: 107767540, 107783471, 107827163.
* 3'-AMP => Adenosine. 3'-AMP + H2O <=> Adenosine + Orthophosphate (R01562, EC 3.1.3.6). Catalysed by 5'/3'-nucleotidase: 107785519, 107786271, 107799132, 107800420, 107819473, 107822872, 107825669, 107827844.
* Guanosine 3'-phosphate => Guanosine. Guanosine 3'-phosphate + H2O <=> Guanosine + Orthophosphate (R02148, EC 3.1.3.6). Catalysed by 5'/3'-nucleotidase: 107785519, 107786271, 107799132, 107800420, 107819473, 107822872, 107825669, 107827844.
* Sulfate => Adenylyl sulfate. ATP + Sulfate <=> Diphosphate + Adenylyl sulfate (R00529, EC 2.7.7.4). Catalysed by 3'-phosphoadenosine 5'-phosphosulfate synthase: 107764687, 107773366, 107774814, 107777973, 107781534, 107802851.
* Adenylyl sulfate => 3'-Phosphoadenylyl sulfate. ATP + Adenylyl sulfate <=> ADP + 3'-Phosphoadenylyl sulfate (R00509, EC 2.7.1.25). Catalysed by adenylylsulfate kinase: 107779940, 107789113, 107801138, 107801512, 107809829, 107814213, 107818843, 107819637; 3'-phosphoadenosine 5'-phosphosulfate synthase: 107764687, 107773366, 107774814, 107777973, 107781534, 107802851.

[Modules complete in this genome]
* De novo purine biosynthesis, PRPP + glutamine => IMP (M00048)
* Adenine ribonucleotide biosynthesis, IMP => ADP,ATP (M00049)
* Guanine ribonucleotide biosynthesis, IMP => GDP,GTP (M00050)
* Deoxyribonucleotide biosynthesis, ADP/GDP/CDP/UDP => dATP/dGTP/dCTP/dUTP (M00053)
* PRPP biosynthesis, ribose-5P => PRPP (M00005)
